Organism: Panicum hallii
Source: MapMan bin assignment (PLAZA 5.0)

Group-II (27):
Pahal.1G364700, Pahal.1G391300, Pahal.4G271200, Pahal.3G358600, Pahal.5G109400, Pahal.2G359100, Pahal.4G177100, Pahal.1G303750, Pahal.7G109800, Pahal.3G468300, Pahal.6G195800, Pahal.9G514000, Pahal.5G066500, Pahal.1G100000, Pahal.2G253800, Pahal.7G197900, Pahal.2G250300, Pahal.1G462000, Pahal.1G191400, Pahal.5G020900, Pahal.5G054800, Pahal.6G009400, Pahal.1G379400, Pahal.4G359700, Pahal.3G241100,
Pahal.6G201100, Pahal.4G184300

Group-III (13):
Pahal.1G354501, Pahal.1G259000, Pahal.7G345300, Pahal.7G143400, Pahal.3G037000, Pahal.1G262100, Pahal.9G316200, Pahal.7G270900, Pahal.4G274600, Pahal.5G078800, Pahal.1G385900, Pahal.9G546200, Pahal.9G536600

Bifunctional co-chaperone (2):
Pahal.3G085100, Pahal.6G011500

MapMan bin: Protein homeostasis > ubiquitin-proteasome system > ubiquitin-fold protein conjugation > ubiquitin conjugation (ubiquitylation) > ubiquitin-ligase E3 activities > U-Box E3 ligase activities
Identifier: 19.2.2.1.4.2
Parent bin: Protein homeostasis > ubiquitin-proteasome system > ubiquitin-fold protein conjugation > ubiquitin conjugation (ubiquitylation) > ubiquitin-ligase E3 activities
Child terms with annotated genes: Protein homeostasis > ubiquitin-proteasome system > ubiquitin-fold protein conjugation > ubiquitin conjugation (ubiquitylation) > ubiquitin-ligase E3 activities > U-Box E3 ligase activities > group-II ligase (27); Protein homeostasis > ubiquitin-proteasome system > ubiquitin-fold protein conjugation > ubiquitin conjugation (ubiquitylation) > ubiquitin-ligase E3 activities > U-Box E3 ligase activities > group-III ligase (13); Protein homeostasis > ubiquitin-proteasome system > ubiquitin-fold protein conjugation > ubiquitin conjugation (ubiquitylation) > ubiquitin-ligase E3 activities > U-Box E3 ligase activities > bifunctional co-chaperone and E3 ubiquitin ligase (CHIP) (2)
